Pathway: Steroid biosynthesis - Ceratitis capitata (Mediterranean fruit fly)
KEGG pathway ccat00100
Organism: Ceratitis capitata (Mediterranean fruit fly) (Eukaryotes > Animals > Insects > Diptera)
Derived from the reference map by orthology, which does not show that the pathway is active here.
Only part of this genome's gene assignments is listed here.
Class: Metabolism > Lipid metabolism

## Reactions
- 4,4-Dimethyl-5alpha-cholesta-8,14,24-trien-3beta-ol => 14-Demethyllanosterol. 14-Demethyllanosterol + NADP+ <=> 4,4-Dimethyl-5alpha-cholesta-8,14,24-trien-3beta-ol + NADPH + H+ (R05639, EC 1.3.1.70). Catalysed by Delta14-sterol reductase (lamin-B receptor): LBR (101448446).
- Cholesterol <=> Cholesterol ester. Acyl-CoA + Cholesterol <=> CoA + Cholesterol ester (R01461, EC 2.3.1.26). Catalysed by sterol O-acyltransferase: 101451980, 110117796.
- Cholesterol ester => Cholesterol. Cholesterol ester + H2O <=> Cholesterol + Fatty acid (R01462, EC 3.1.1.13). Catalysed by lysosomal acid lipase/cholesteryl ester hydrolase: 101448390, 101448463, 101461453.
